Teichoic acid biosynthesis - Corynebacterium pyruviciproducens
KEGG pathway cpyr00552
Organism: Corynebacterium pyruviciproducens (Prokaryotes > Bacteria > Actinomycetota > Corynebacterium)
The steps and any description are KEGG's general ones. This genome's genes are matched to them by orthology.
Class: Metabolism > Glycan biosynthesis and metabolism

Teichoic acids (TAs) are a class of cell surface glycopolymers found in the cell wall of Gram-positive bacteria. They are anionic polymers consisting of glycerol phosphate (GroP) or ribitol phosphate (RboP) repeat units linked by phosphodiester bonds. There are two types of teichoic acids: wall teichoic acid (WTA), which is attached to peptidoglycan by a disaccharide linkage unit, and lipoteichoic acid (LTA), which is attached to the plasma membrane by the Glc-DAG anchor. The repat units of both WTA and LTA may further be modified by glycosyl residues and/or D-alanine esters, generating structural variations.

## Reactions
di-trans,poly-cis-Undecaprenyl diphosphate => di-trans,poly-cis-Undecaprenyl phosphate. di-trans,poly-cis-Undecaprenyl diphosphate + H2O <=> di-trans,poly-cis-Undecaprenyl phosphate + Orthophosphate (R05627, EC 3.6.1.27). Catalysed by undecaprenyl-diphosphatase: CYJ47_06030.
UDP-N-acetyl-D-glucosamine + di-trans,poly-cis-Undecaprenyl phosphate => N-Acetyl-alpha-D-glucosaminyl-diphospho-ditrans,octacis-undecaprenol. UDP-N-acetyl-D-glucosamine + di-trans,poly-cis-Undecaprenyl phosphate <=> N-Acetyl-alpha-D-glucosaminyl-diphospho-ditrans,octacis-undecaprenol + UMP (R12859, EC 2.7.8.33). Catalysed by UDP-GlcNAc:undecaprenyl-phosphate/decaprenyl-phosphate GlcNAc-1-phosphate transferase: CYJ47_07585.
